Organism: Domibacillus iocasae. Proteins placed by automatic annotation (unreviewed entries).

Sub-pathway: L-threonine from L-aspartate
Step 1 of 5: aspartate kinase (EC 2.7.2.4). Genes: BA724_10690 (A0A1E7DKP1), BA724_07020 (A0A1E7DPN8)
  L-aspartate + ATP = 4-phospho-L-aspartate + ADP [RHEA:23776]
Step 2 of 5: aspartate-semialdehyde dehydrogenase (EC 1.2.1.11). Genes: asd (BA724_10695, A0A1E7DKF7)
  L-aspartate 4-semialdehyde + phosphate + NADP(+) = 4-phospho-L-aspartate + NADPH + H(+) [RHEA:24284]
Step 3 of 5: homoserine dehydrogenase (EC 1.1.1.3). Genes: BA724_02700 (A0A1E7DRM5)
  L-homoserine + NADP(+) = L-aspartate 4-semialdehyde + NADPH + H(+) [RHEA:15761]
Step 4 of 5: homoserine kinase (EC 2.7.1.39). Genes: thrB (BA724_02690, A0A1E7DRM3)
  L-homoserine + ATP = O-phospho-L-homoserine + ADP + H(+) [RHEA:13985]
Step 5 of 5: threonine synthase (EC 4.2.3.1). Genes: BA724_02695 (A0A1E7DRM1)
  O-phospho-L-homoserine + H2O = L-threonine + phosphate [RHEA:10840]

Pathway: L-threonine biosynthesis (amino-acid biosynthesis) in Domibacillus iocasae.
